A KEGG organism pathway
Organism: Methanimicrococcus hongohii (Prokaryotes > Archaea > Methanobacteriota > Methanimicrococcus)
Genes are placed on KEGG's reference pathway by orthology. The organism may not use every step.

Interactions and regulation (reference wiring, genes placed by orthology)
  Key: -> activation, -| inhibition, => induced expression, =| repressed expression, --- binding, -+- dissociation, ..> indirect effect, -/- lost interaction, ... state change.
  Alkanesulfonate is linked to the complex of ssuB + MmiHf6_08580 [ssuC] + ssuA (relation type not given)
  Zinc cation is linked to the complex of btuD_1 + mntB + MmiHf6_00430 [znuA] (relation type not given)
  Cobalt ion is linked to the complex of cbiQ/ecfT_1 + cbiM_1/cbiM_2/cbiM_3 + btuD_2/btuD_3 + cbiN (relation type not given)
  Nickel is linked to the complex of cbiQ/ecfT_1 + cbiM_1/cbiM_2/cbiM_3 + btuD_2/btuD_3 (relation type not given)
  Biotin is linked to MmiHf6_09620 [bioY] (relation type not given)
  Biotin is linked to the complex of ecfT_3 + btuD_5 + MmiHf6_09620 [bioY] (relation type not given)

Genes
  ssuA (MmiHf6_10160): Putative aliphatic sulfonates-binding protein [K15553]
  MmiHf6_08580: hypothetical protein [K15554]
  ssuB (MmiHf6_08570): Aliphatic sulfonates import ATP-binding protein SsuB [K15555; EC 7.6.2.14]
  MmiHf6_00430: hypothetical protein [K09815]
  mntB (MmiHf6_00450): Manganese transport system membrane protein MntB [K09816]
  btuD_1 (MmiHf6_00440): Vitamin B12 import ATP-binding protein BtuD [K09817; EC 7.2.2.20]
  cbiN (MmiHf6_04640): Cobalt transport protein CbiN [K02009]
  cbiM_1 (MmiHf6_04650): Cobalt transport protein CbiM [K02007]
  cbiM_2 (MmiHf6_05740): Cobalt transport protein CbiM [K02007]
  cbiM_3 (MmiHf6_05750): Cobalt transport protein CbiM [K02007]
  cbiQ (MmiHf6_04610): Cobalt transport protein CbiQ [K02008]
  ecfT_1 (MmiHf6_05770): Energy-coupling factor transporter transmembrane protein EcfT [K02008]
  btuD_2 (MmiHf6_04600): Vitamin B12 import ATP-binding protein BtuD [K02006]
  btuD_3 (MmiHf6_05780): Vitamin B12 import ATP-binding protein BtuD [K02006]
  MmiHf6_05760: hypothetical protein [K16915]
  MmiHf6_09620: hypothetical protein [K03523]
  ecfT_3 (MmiHf6_09690): Energy-coupling factor transporter transmembrane protein EcfT [K16785]
  btuD_5 (MmiHf6_09610): Vitamin B12 import ATP-binding protein BtuD [K16786; EC 7.-.-.-]
  btuD_7 (MmiHf6_12600): Vitamin B12 import ATP-binding protein BtuD [K14698; EC 7.-.-.-]
  MmiHf6_12590: Putative multidrug export ATP-binding/permease protein [K14699; EC 7.-.-.-]
  MmiHf6_03870: putative ABC transporter ATP-binding protein [K18887]
  MmiHf6_03860: putative ABC transporter ATP-binding protein [K18888]

Compounds on the reference map, across all species
Orthophosphate; L-Glutamate; D-Glucose; Heme; Manganese; Glycine; Zinc cation; L-Alanine; L-Lysine; L-Aspartate; Glutathione; Sulfate; L-Arginine; L-Glutamine; L-Serine; Copper; L-Ornithine; L-Phenylalanine; Urea; Nitrite; Sucrose; sn-Glycerol 3-phosphate; D-Fructose; Oligopeptide; Dipeptide; Choline; Glycerol; Biotin; D-Ribose; L-Leucine; Putrescine; L-Histidine; myo-Inositol; N-Acetyl-D-glucosamine; L-Proline; L-Amino acid; D-Mannose; Cobalt ion; D-Xylose; L-Valine; Cellobiose; L-Threonine; Maltose; Adenosine; Lactose; Nitrate; Taurine; Riboflavin; L-Arabinose; HCO3-; Nickel; Inosine; Uridine; Spermidine; Thiosulfate; Deoxyguanosine; D-Galacturonate; Lipopolysaccharide; Thiamine; Xylitol; Guanosine; Mannitol; L-Isoleucine; 5-Aminolevulinate; Pectate; Cytidine; Carnitine; L-Cystine; Raffinose; Erythritol; Deoxyuridine; Deoxyadenosine; Betaine; D-Sorbitol; D-Methionine; Phospholipid; Deoxycytidine; Choline sulfate; Cyclomaltodextrin; alpha,alpha-Trehalose; Orthophosphoric monoester; Hydroxyproline; Inositol 1-phosphate; 4-Trimethylammoniobutanoate; 4-Amino-5-hydroxymethyl-2-methylpyrimidine; Sodium cation; Cyanate; D-Allose; Phthalate; Xylobiose; Bacitracin; Chitobiose; Nopaline; D-Rhamnose; Xanthosine; Lipoprotein; Maltotriose; Maltodextrin; Oleandomycin; Isomaltotriose; Digalacturonate; 2-Aminoethylphosphonate; Galactose oligosaccharide; Methyl beta-D-galactoside; (E)-4-(Trimethylammonio)but-2-enoate; Octopine; Ciprofloxacin; Melibiose; Deoxyinosine; Vitamin B12; Fe(III)hydroxamate; Fe(III)dicitrate; Fe-enterobactin; Molybdate; Norfloxacin; Capsular polysaccharide; Lipo-oligosaccharide; Teichoic acid; Hemine; Sparfloxacin; Moxifloxacin; Polymyxin B; Colistin sulfate; Fe2+; Fe3+; Alkanesulfonate; Coelichelin; AI-2; Mannopine; Nickel(2+); N-Formyl-4-amino-5-aminomethyl-2-methylpyrimidine; alpha-1,5-L-Arabinobiose; alpha-1,5-L-Arabinotriose; alpha-1,5-L-Arabinotetraose; Aldotetraouronic acid; Tungstate; D-Galactofuranose; S-Methyl-L-cysteine; Maltotetraose

Name of this pathway: ABC transporters - Methanimicrococcus hongohii
KEGG pathway mehf02010
Class: Environmental Information Processing > Membrane transport

The ATP-binding cassette (ABC) transporters form one of the largest known protein families, and are widespread in bacteria, archaea, and eukaryotes. They couple ATP hydrolysis to active transport of a wide variety of substrates such as ions, sugars, lipids, sterols, peptides, proteins, and drugs. The structure of a prokaryotic ABC transporter usually consists of three components; typically two integral membrane proteins each having six transmembrane segments, two peripheral proteins that bind and hydrolyze ATP, and a periplasmic (or lipoprotein) substrate-binding protein. Many of the genes for the three components form operons as in fact observed in many bacterial and archaeal genomes. On the other hand, in a typical eukaryotic ABC transporter, the membrane spanning protein and the ATP-binding protein are fused, forming a multi-domain protein with the membrane-spanning domain (MSD) and the nucleotide-binding domain (NBD).
